Protein sumoylation in Oryzias javanicus

Class: Protein modification. Proteins placed by automatic annotation (unreviewed entries).

Other members. Genes: OJAV_G00020370 (A0A3S2N611), OJAV_G00095700 (A0A3S2PAS9), OJAV_G00157120 (A0A437CIG2), OJAV_G00055230 (A0A437DAC2), OJAV_G00058050 (A0A437DAU9)
